# Photosynthesis > photophosphorylation > cyclic electron flow > PGR5-PGRL1 complex

Organism: Citrus clementina
Source: MapMan bin assignment (PLAZA 5.0)

Photosynthesis > photophosphorylation > cyclic electron flow > PGR5-PGRL1 complex > component PGR5 (1):
LOC18032961

Photosynthesis > photophosphorylation > cyclic electron flow > PGR5-PGRL1 complex > component PGRL1 (1):
LOC18047156

Identifier: 1.1.6.1
Parent bin: Photosynthesis > photophosphorylation > cyclic electron flow
Child terms with annotated genes: Photosynthesis > photophosphorylation > cyclic electron flow > PGR5-PGRL1 complex > component PGR5 (1); Photosynthesis > photophosphorylation > cyclic electron flow > PGR5-PGRL1 complex > component PGRL1 (1)
